MapMan bin: RNA processing > organelle machinery > pre-mRNA splicing > plastidial RNA splicing > splicing factor (CFM3)
Species: Eragrostis curvula
Database: MapMan bin assignment (PLAZA 5.0)
Identifier: 16.11.4.1.3
Parent bin: RNA processing > organelle machinery > pre-mRNA splicing > plastidial RNA splicing

Genes assigned to this bin (2):
- EJB05_27573
- EJB05_51392
